Pentose phosphate pathway in Pseudoxanthomonas spadix BD a59
Subsystem of EMBL GEMs Pseudoxanthomonas spadix BD a59, a genome-scale metabolic model of Pseudoxanthomonas spadix BD a59. It holds 14 reactions and 14 genes.
The model file names no subsystems; reactions are grouped by the subsystem or pathway that their identifiers have in BiGG, VMH, KEGG or MetaCyc, so a group may be only a fragment of its pathway.

1. Glucose 6-phosphate dehydrogenase (G6PDH2r), EC 1.1.1.49
   D-Glucose 6-phosphate + Nicotinamide adenine dinucleotide phosphate <=> 6-phospho-D-glucono-1,5-lactone + H+ + Nicotinamide adenine dinucleotide phosphate - reduced  (cytosol)
   Genes: WP_014159096.1 or WP_014160255.1

2. 6-phosphogluconolactonase (PGL), EC 3.1.1.31
   6-phospho-D-glucono-1,5-lactone + H2O => 6-Phospho-D-gluconate + H+  (cytosol)
   Genes: WP_014159097.1 or WP_014161924.1

3. 6-phosphogluconate dehydratase (EDD), EC 4.2.1.12
   6-Phospho-D-gluconate => 2-Dehydro-3-deoxy-D-gluconate 6-phosphate + H2O  (cytosol)
   Genes: WP_014160398.1

4. 2-dehydro-3-deoxy-phosphogluconate aldolase (EDA), EC 4.1.2.55
   2-Dehydro-3-deoxy-D-gluconate 6-phosphate => Glyceraldehyde 3-phosphate + Pyruvate  (cytosol)
   Genes: WP_014160397.1

5. Transaldolase (TALA), EC 2.2.1.2
   Glyceraldehyde 3-phosphate + Sedoheptulose 7-phosphate <=> D-Erythrose 4-phosphate + D-Fructose 6-phosphate  (cytosol)
   Genes: WP_014161436.1

6. Sedoheptulose 1,7-bisphosphate D-glyceraldehyde-3-phosphate-lyase (FBA3), EC 4.1.2.13
   Sedoheptulose 1,7-bisphosphate <=> Dihydroxyacetone phosphate + D-Erythrose 4-phosphate  (cytosol)
   Genes: WP_083833580.1

7. Transketolase (TKT2), EC 2.2.1.1
   D-Erythrose 4-phosphate + D-Xylulose 5-phosphate <=> D-Fructose 6-phosphate + Glyceraldehyde 3-phosphate  (cytosol)
   Genes: WP_014159835.1

8. Transketolase (TKT1), EC 2.2.1.1
   Alpha-D-Ribose 5-phosphate + D-Xylulose 5-phosphate <=> Glyceraldehyde 3-phosphate + Sedoheptulose 7-phosphate  (cytosol)
   Genes: WP_014159835.1

9. Phosphofructokinase (s7p) (PFK_3), EC 2.7.1.11
   ATP + Sedoheptulose 7-phosphate => ADP + H+ + Sedoheptulose 1,7-bisphosphate  (cytosol)
   Genes: WP_014161549.1

10. Phosphogluconate dehydrogenase (GND), EC 1.1.1.44
   6-Phospho-D-gluconate + Nicotinamide adenine dinucleotide phosphate => CO2 + Nicotinamide adenine dinucleotide phosphate - reduced + D-Ribulose 5-phosphate  (cytosol)
   Genes: WP_014161699.1

11. Ribulose 5-phosphate 3-epimerase (RPE), EC 5.1.3.1
   D-Ribulose 5-phosphate <=> D-Xylulose 5-phosphate  (cytosol)
   Genes: WP_014161926.1

12. Ribose-5-phosphate isomerase (RPI), EC 5.3.1.6
   Alpha-D-Ribose 5-phosphate <=> D-Ribulose 5-phosphate  (cytosol)
   Genes: WP_014161532.1

13. Glucose 6 phosphate isomerase (G6PI), EC 5.3.1.9
   D-Glucose 6-phosphate <=> Beta D glucose 6 phosphate  (cytosol)
   Genes: WP_014160203.1

14. Beta-D-Glucose-6-phosphate NADP+ 1-oxoreductase (G6PBDH), EC 1.1.1.49
   Nicotinamide adenine dinucleotide phosphate + Beta D glucose 6 phosphate => 6-phospho-D-glucono-1,5-lactone + H+ + Nicotinamide adenine dinucleotide phosphate - reduced  (cytosol)
   Genes: WP_014159096.1 or WP_014160255.1

Genes: WP_014160397.1, WP_014160398.1, WP_083833580.1, WP_014159096.1, WP_014160255.1, WP_014160203.1, WP_014161699.1, WP_014161549.1, WP_014159097.1, WP_014161924.1, WP_014161926.1, WP_014161532.1, WP_014161436.1, WP_014159835.1